Oxidative phosphorylation in Actinophytocola xinjiangensis

Class: Energy metabolism. Proteins placed by automatic annotation (unreviewed entries).

Member: cytochrome-c oxidase (EC 7.1.1.9). Genes: BLA60_18185 (A0A7Z1AYG7), BLA60_10990 (A0A7Z1B037)
  4 Fe(II)-[cytochrome c] + O2 + 8 H(+)(in) = 4 Fe(III)-[cytochrome c] + 2 H2O + 4 H(+)(out) [RHEA:11436]
